Pathway: Histidine metabolism - Arenibacter antarcticus
KEGG pathway aanr00340
Organism: Arenibacter antarcticus (Prokaryotes > Bacteria > Bacteroidota > Arenibacter)
The steps and any description are KEGG's general ones. This genome's genes are matched to them by orthology.
Only part of this genome's gene assignments is listed here.
Class: Metabolism > Amino acid metabolism

[Histidine biosynthesis, PRPP => histidine (module M00026, complete in this genome)]
1) 5-Phospho-alpha-D-ribose 1-diphosphate <=> 1-(5-Phospho-D-ribosyl)-ATP. 1-(5-Phospho-D-ribosyl)-ATP + Diphosphate <=> ATP + 5-Phospho-alpha-D-ribose 1-diphosphate (R01071, EC 2.4.2.17). Catalysed by ATP phosphoribosyltransferase: hisG (KCTC52924_03165).
2) 1-(5-Phospho-D-ribosyl)-ATP => Phosphoribosyl-AMP. 1-(5-Phospho-D-ribosyl)-ATP + H2O <=> Phosphoribosyl-AMP + Diphosphate (R04035, EC 3.6.1.31). Catalysed by phosphoribosyl-AMP cyclohydrolase / phosphoribosyl-ATP pyrophosphohydrolase: hisI (KCTC52924_03172).
3) Phosphoribosyl-AMP => 5-(5-Phospho-D-ribosylaminoformimino)-1-(5-phosphoribosyl)-imidazole-4-carboxamide. Phosphoribosyl-AMP + H2O <=> 5-(5-Phospho-D-ribosylaminoformimino)-1-(5-phosphoribosyl)-imidazole-4-carboxamide (R04037, EC 3.5.4.19). Catalysed by phosphoribosyl-AMP cyclohydrolase / phosphoribosyl-ATP pyrophosphohydrolase: hisI.
4) 5-(5-Phospho-D-ribosylaminoformimino)-1-(5-phosphoribosyl)-imidazole-4-carboxamide <=> N-(5'-Phospho-D-1'-ribulosylformimino)-5-amino-1-(5''-phospho-D-ribosyl)-4-imidazolecarboxamide (R04640, EC 5.3.1.16). Catalysed by phosphoribosylformimino-5-aminoimidazole carboxamide ribotide isomerase: hisA (KCTC52924_03170).
5) N-(5'-Phospho-D-1'-ribulosylformimino)-5-amino-1-(5''-phospho-D-ribosyl)-4-imidazolecarboxamide => D-erythro-1-(Imidazol-4-yl)glycerol 3-phosphate. N-(5'-Phospho-D-1'-ribulosylformimino)-5-amino-1-(5''-phospho-D-ribosyl)-4-imidazolecarboxamide + L-Glutamine <=> D-erythro-1-(Imidazol-4-yl)glycerol 3-phosphate + 1-(5'-Phosphoribosyl)-5-amino-4-imidazolecarboxamide + L-Glutamate (R04558, EC 4.3.2.10). Catalysed by imidazole glycerol-phosphate synthase subunit HisF: hisF (KCTC52924_03171); imidazole glycerol-phosphate synthase subunit HisH: hisH (KCTC52924_03169).
6) D-erythro-1-(Imidazol-4-yl)glycerol 3-phosphate => 3-(Imidazol-4-yl)-2-oxopropyl phosphate. D-erythro-1-(Imidazol-4-yl)glycerol 3-phosphate <=> 3-(Imidazol-4-yl)-2-oxopropyl phosphate + H2O (R03457, EC 4.2.1.19). Catalysed by imidazoleglycerol-phosphate dehydratase / histidinol-phosphatase: hisB (KCTC52924_03168).
7) 3-(Imidazol-4-yl)-2-oxopropyl phosphate <=> L-Histidinol phosphate. L-Histidinol phosphate + 2-Oxoglutarate <=> 3-(Imidazol-4-yl)-2-oxopropyl phosphate + L-Glutamate (R03243, EC 2.6.1.9). Catalysed by histidinol-phosphate aminotransferase: hisC (KCTC52924_03167).
8) L-Histidinol phosphate => L-Histidinol. L-Histidinol phosphate + H2O <=> L-Histidinol + Orthophosphate (R03013, EC 3.1.3.15). Catalysed by imidazoleglycerol-phosphate dehydratase / histidinol-phosphatase: hisB.
9) L-Histidinol => L-Histidinal. L-Histidinol + NAD+ <=> L-Histidinal + NADH + H+ (R03012, EC 1.1.1.23). Catalysed by histidinol dehydrogenase: hisD (KCTC52924_03166).
10) L-Histidinal => L-Histidine. L-Histidinal + H2O + NAD+ <=> L-Histidine + NADH + H+ (R01163, EC 1.1.1.23). Catalysed by histidinol dehydrogenase: hisD.

[Histidine degradation, histidine => N-formiminoglutamate => glutamate (module M00045, complete in this genome)]
1) L-Histidine => Urocanate. L-Histidine <=> Urocanate + Ammonia (R01168, EC 4.3.1.3). Catalysed by histidine ammonia-lyase: cmdF (KCTC52924_00189), hutH (KCTC52924_00760).
2) Urocanate => 4-Imidazolone-5-propanoate. 4-Imidazolone-5-propanoate <=> Urocanate + H2O (R02914, EC 4.2.1.49). Catalysed by urocanate hydratase: hutU (KCTC52924_00762).
3) 4-Imidazolone-5-propanoate => N-Formimino-L-glutamate. 4-Imidazolone-5-propanoate + H2O <=> N-Formimino-L-glutamate (R02288, EC 3.5.2.7). Catalysed by imidazolonepropionase: hutI_3 (KCTC52924_00761).
4) N-Formimino-L-glutamate => N-Formyl-L-glutamate. Reaction R02286.
5) N-Formyl-L-glutamate => L-Glutamate. Reaction R00525.
Alternative to steps 4-5: N-Formimino-L-glutamate => L-Glutamate. N-Formimino-L-glutamate + H2O <=> L-Glutamate + Formamide (R02285, EC 3.5.3.8). Catalysed by formiminoglutamase: hutG_1 (KCTC52924_00763).

[Further reactions]
L-Histidine => Hercynine. L-Histidine + 3 S-Adenosyl-L-methionine + H+ <=> Hercynine + 3 S-Adenosyl-L-homocysteine (R01169, EC 2.1.1.44). Catalysed by L-histidine Nalpha-methyltransferase: egtD (KCTC52924_00512).
Imidazole-4-acetaldehyde => Imidazole-4-acetate. Imidazole-4-acetaldehyde + NAD+ + H2O <=> Imidazole-4-acetate + NADH + H+ (R04065, EC 1.2.1.3). Catalysed by aldehyde dehydrogenase (NAD+): aldH1 (KCTC52924_02516).

[Modules complete in this genome]
Histidine biosynthesis, PRPP => histidine (M00026)
Histidine degradation, histidine => N-formiminoglutamate => glutamate (M00045)
